# O-Antigen nucleotide sugar biosynthesis - Thermoanaerobacterium saccharolyticum
KEGG pathway tsh00541
Organism: Thermoanaerobacterium saccharolyticum (Prokaryotes > Bacteria > Clostridia > Thermoanaerobacterium)
Projected from a reference pathway through KEGG orthologs, so not all of it need apply to this organism.
Class: Metabolism > Glycan biosynthesis and metabolism

Reactions:
  UDP-N-acetyl-2-amino-2-deoxy-D-glucuronate => UDP-2-acetamido-2-deoxy-alpha-D-ribo-hex-3-uluronate. UDP-N-acetyl-2-amino-2-deoxy-D-glucuronate + NAD+ <=> UDP-2-acetamido-2-deoxy-alpha-D-ribo-hex-3-uluronate + NADH + H+ (R10140, EC 1.1.1.335). Catalysed by UDP-N-acetyl-2-amino-2-deoxyglucuronate dehydrogenase: Tsac_0498.
  GDP-4-dehydro-6-deoxy-D-mannose => GDP-4-amino-4,6-dideoxy-alpha-D-mannose. GDP-4-amino-4,6-dideoxy-alpha-D-mannose + 2-Oxoglutarate <=> GDP-4-dehydro-6-deoxy-D-mannose + L-Glutamate (R10460, EC 2.6.1.102). Catalysed by perosamine synthetase: Tsac_2670.
  UDP-N-acetyl-alpha-D-glucosamine <=> UDP-N-acetyl-D-mannosamine (R00420, EC 5.1.3.14). Catalysed by UDP-N-acetylglucosamine 2-epimerase (non-hydrolysing): Tsac_0313.
  D-Glucose 1-phosphate <=> UDP-glucose. UTP + D-Glucose 1-phosphate <=> Diphosphate + UDP-glucose (R00289, EC 2.7.7.9). Catalysed by UTP--glucose-1-phosphate uridylyltransferase: Tsac_1476, Tsac_2540.
  N-Acetyl-alpha-D-glucosamine 1-phosphate => UDP-N-acetyl-alpha-D-glucosamine. UTP + N-Acetyl-alpha-D-glucosamine 1-phosphate <=> Diphosphate + UDP-N-acetyl-alpha-D-glucosamine (R00416, EC 2.7.7.23). Catalysed by bifunctional UDP-N-acetylglucosamine pyrophosphorylase / glucosamine-1-phosphate N-acetyltransferase: Tsac_0735.

Other genes on the map:
  Tsac_0599: NAD-dependent epimerase/dehydratase [K01784; EC 5.1.3.2]
  Tsac_1296: UDP-glucose 4-epimerase [K01784; EC 5.1.3.2]
  Tsac_2471: mannose-6-phosphate isomerase, class I [K01809; EC 5.3.1.8]

Modules complete in this genome:
  CMP-Leg5Ac7Ac biosynthesis, UDP-BacNAc4NAc => CMP-Leg5Ac7Ac (M01011)
